Organism: Roseospira goensis. Proteins placed by automatic annotation (unreviewed entries).

Sub-pathway: L-homocysteine from S-adenosyl-L-homocysteine
Step 1 of 1: adenosylhomocysteinase (EC 3.13.2.1). Genes: ahcY (GGD88_000885, A0A7W6RXQ6)
  S-adenosyl-L-homocysteine + H2O = L-homocysteine + adenosine [RHEA:21708]

Pathway: L-homocysteine biosynthesis (amino-acid biosynthesis) in Roseospira goensis.
